A KEGG organism pathway
Organism: Actinomyces weissii (Prokaryotes > Bacteria > Actinomycetota > Actinomyces)
Derived from the reference map by orthology, which does not show that the pathway is active here.

## Reactions
  Dolichyl phosphate D-mannose + [Protein]-L-serine => (Man)1 (Ser/Thr)1. Dolichyl phosphate D-mannose + [Protein]-L-serine <=> Dolichyl phosphate + G13027 (R07620, EC 2.4.1.109). Catalysed by dolichyl-phosphate-mannose-protein mannosyltransferase: JG540_09005.

This pathway is Mannose type O-glycan biosynthesis - Actinomyces weissii.
KEGG pathway awe00515
Class: Metabolism > Glycan biosynthesis and metabolism
